# Bostr.0556s0022 targets

Organism: Boechera stricta
Source: PlantRegMap
Method: promoter motif matches that lie in conserved elements or pass the FunTFBS conservation filter

Targets with a functional binding site (FunTFBS) (69):
Bostr.0124s0073, Bostr.0556s0031, Bostr.0556s0196, Bostr.0568s0006, Bostr.0597s0058, Bostr.0697s0019, Bostr.10273s0376, Bostr.1040s0075, Bostr.10689s0094, Bostr.13129s0249, Bostr.13129s0285, Bostr.13129s0379, Bostr.13158s0005, Bostr.13671s0442, Bostr.13671s0445, Bostr.15654s0004, Bostr.15697s0028, Bostr.15774s0112, Bostr.18351s0353, Bostr.18473s0022, Bostr.19424s0399, Bostr.19424s0479, Bostr.19424s0777, Bostr.2128s0069, Bostr.22157s0101,
Bostr.22252s0158, Bostr.23794s0126, Bostr.23794s0413, Bostr.23794s0633, Bostr.23794s0709, Bostr.23794s0860, Bostr.23794s0867, Bostr.24513s0102, Bostr.24513s0217, Bostr.25219s0278, Bostr.25219s0413, Bostr.25542s0061, Bostr.25993s0567, Bostr.26675s0076, Bostr.26675s0133, Bostr.26675s0316, Bostr.26675s0317, Bostr.26959s0074, Bostr.27991s0046, Bostr.27991s0191, Bostr.28243s0060, Bostr.28625s0254, Bostr.2902s0124, Bostr.29223s0168, Bostr.29246s0002,
Bostr.2983s0029, Bostr.3148s0120, Bostr.3288s0047, Bostr.3359s0163, Bostr.3640s0076, Bostr.6251s0127, Bostr.6251s0134, Bostr.6864s0071, Bostr.7128s0679, Bostr.7867s0133, Bostr.7867s0183, Bostr.7867s0753, Bostr.7867s1122, Bostr.7867s1123, Bostr.7903s0150, Bostr.8705s0009, Bostr.8819s0153, Bostr.9600s0048, Bostr.9638s0080

Targets with a motif in a conserved element (150):
Bostr.25993s0371 Bostr.2570s0119 Bostr.24513s0048 Bostr.26675s0042 Bostr.25993s0311 Bostr.3288s0141 Bostr.26959s0045 Bostr.19424s0222 Bostr.7128s0099 Bostr.13158s0331 Bostr.19424s0698 Bostr.26527s0352 Bostr.0556s0241 Bostr.10064s0028 Bostr.26959s0323 Bostr.26833s0376 Bostr.7867s0587 Bostr.15654s0056 Bostr.18351s0312 Bostr.25993s0539 Bostr.25463s0304 Bostr.0556s0373 Bostr.2570s0048 Bostr.0556s0396 Bostr.12659s0206
Bostr.29827s0189 Bostr.10064s0041 Bostr.30275s0448 Bostr.10273s0079 Bostr.24513s0037 Bostr.0568s0568 Bostr.20910s0002 Bostr.20055s0023 Bostr.25463s0016 Bostr.26833s0595 Bostr.12659s0414 Bostr.26959s0047 Bostr.13671s0386 Bostr.24513s0049 Bostr.13671s0018 Bostr.2570s0279 Bostr.12659s0164 Bostr.25993s0290 Bostr.2902s0260 Bostr.2902s0133 Bostr.19424s0155 Bostr.27895s0052 Bostr.11793s0068 Bostr.7867s1037 Bostr.7867s0220
Bostr.1460s0202 Bostr.25463s0419 Bostr.14881s0011 Bostr.0568s0469 Bostr.26527s0447 Bostr.20055s0034 Bostr.29827s0016 Bostr.27991s0154 Bostr.7128s0261 Bostr.7867s0630 Bostr.25494s0004 Bostr.26527s0473 Bostr.15697s0037 Bostr.0697s0045 Bostr.22252s0268 Bostr.7128s0280 Bostr.7867s1366 Bostr.27895s0055 Bostr.30057s0024 Bostr.3148s0218 Bostr.11568s0025 Bostr.10064s0029 Bostr.12659s0144 Bostr.7903s0026 Bostr.10199s0132
Bostr.20129s0277 Bostr.13129s0235 Bostr.26675s0264 Bostr.7867s0706 Bostr.6864s0192 Bostr.0124s0194 Bostr.22157s0146 Bostr.3148s0090 Bostr.15697s0094 Bostr.7867s1565 Bostr.23794s0443 Bostr.2392s0061 Bostr.26959s0327 Bostr.23794s0247 Bostr.18351s0307 Bostr.0568s0122 Bostr.3640s0120 Bostr.22252s0246 Bostr.15697s0218 Bostr.8819s0144 Bostr.0556s0773 Bostr.2902s0134 Bostr.0568s0513 Bostr.10199s0138 Bostr.25542s0215
Bostr.30275s0184 Bostr.10040s0151 Bostr.26527s0076 Bostr.10273s0377 Bostr.26527s0474 Bostr.2902s0312 Bostr.0597s0141 Bostr.20903s0056 Bostr.15774s0327 Bostr.3288s0110 Bostr.7867s0983 Bostr.2021s0034 Bostr.7867s1413 Bostr.28794s0020 Bostr.15697s0146 Bostr.26833s0625 Bostr.2021s0008 Bostr.13129s0288 Bostr.13671s0396 Bostr.25993s0372 Bostr.10273s0437 Bostr.23794s0541 Bostr.7867s0888 Bostr.12659s0056 Bostr.7365s0014
Bostr.15697s0314 Bostr.25993s0095 Bostr.28794s0021 Bostr.26833s0545 Bostr.15654s0049 Bostr.6251s0108 Bostr.22252s0277 Bostr.0568s0569 Bostr.26675s0116 Bostr.7867s1597 Bostr.13158s0216 Bostr.26959s0001 Bostr.30275s0478 Bostr.7903s0010 Bostr.2902s0043 Bostr.18351s0323 Bostr.2021s0075 Bostr.6758s0078 Bostr.7867s0690 Bostr.7867s0960 Bostr.18473s0346 Bostr.19427s0054 Bostr.13671s0397 Bostr.24513s0121 Bostr.7867s0864
